AGORA2 Methanosphaera stadtmanae DSM 3091: Aminosugar metabolism
Organism: Methanosphaera stadtmanae DSM 3091
5 reactions and 10 genes.
Reactions are grouped by the subsystem they have in other AGORA2 strains.

- N-Acetyl-D-glucosamine 1-phosphate + H+ + UTP -> Diphosphate + UDP-N-acetyl-alpha-D-glucosamine(2-) in the cytoplasm. UDP-N-Acetylglucosamine Diphosphorylase (EC 2.7.7.23), encoded by 339860.6.1248_5_4.peg.
- UDP-N-acetyl-alpha-D-glucosamine(2-) <-> UDP-N-acetyl-D-mannosamine in the cytoplasm. UDP-N-acetylglucosamine 2-epimerase (EC 5.1.3.14), encoded by g.948.peg.416.
- H2O + UDP-N-acetyl-alpha-D-glucosamine(2-) <-> N-acetyl-D-mannosamine + H+ + UDP in the cytoplasm. UDP-N-acetyl-D-glucosamine 2-epimerase (Hydrolysis) (EC 3.2.1.183, 5.1.3.14, 5.1.3.7), encoded by g.948.peg.416.
- UDP-N-acetyl-alpha-D-glucosamine(2-) <-> UDP-N-acetyl-D-galactosamine(2-) in the cytoplasm. UDP-N-Acetylglucosamine 4-Epimerase (EC 5.1.3.7), encoded by g.948.peg.1079 or g.948.peg.1029 or g.948.peg.179 or g.948.peg.1341 or g.948.peg.1010 or g.948.peg.424.
- UDP-D-galactose(2-) -> UDP-D-galacto-1,4-furanose in the cytoplasm. UDPgalactopyranose mutase (EC 5.4.99.9), encoded by g.948.peg.753 or g.948.peg.1314.